Organism: Amborella trichopoda
Source: MapMan bin assignment (PLAZA 5.0)

Genes assigned to this bin (1):
- ATR0767G231

MapMan bin: Protein biosynthesis > organelle machinery > plastidial ribosome > large ribosomal subunit proteome > component psPSRP6
Identifier: 17.7.2.1.33
Parent bin: Protein biosynthesis > organelle machinery > plastidial ribosome > large ribosomal subunit proteome
